Organism: Rubrivirga marina. Proteins placed by automatic annotation (unreviewed entries).

Sub-pathway: L-homocysteine from S-adenosyl-L-homocysteine
Step 1 of 1: adenosylhomocysteinase (EC 3.13.2.1). Genes: ahcY (BSZ37_02925, A0A271IW44)
  S-adenosyl-L-homocysteine + H2O = L-homocysteine + adenosine [RHEA:21708]

Pathway: L-homocysteine biosynthesis (amino-acid biosynthesis) in Rubrivirga marina.
